Path2Models BMID000000140564: C5-Branched dibasic acid metabolism
Organism: Phytophthora infestans (strain T30-4)
1 reaction and 1 gene.
The model assigns no subsystems; reactions are grouped by the KEGG pathway of their KEGG reaction, so a group may be only a fragment of its pathway. Arrows are two-way because the pipeline did not curate directions.

reaction | equation | compartment | EC | gene rule | PMID
MNXR392_i: pyruvate:pyruvate acetaldehydetransferase (decarboxylating) | H(+) + 2 pyruvate <=> CO(2) + 2-acetyllactate | intracellular | 2.2.1.6, 4.1.3.18 | PITG_02740 | -